MapMan bin: Protein modification > glycosylation > N-linked glycosylation > dolichol-phosphate-linked oligosaccharide precursor assembly > alpha-1,2-mannosyltransferase (ALG9)
Species: Ananas comosus
Database: MapMan bin assignment (PLAZA 5.0)
Identifier: 18.1.1.4.8
Parent bin: Protein modification > glycosylation > N-linked glycosylation > dolichol-phosphate-linked oligosaccharide precursor assembly

Genes assigned to this bin (1):
- LOC109720679 (dol-P-Man:Man(6)GlcNAc(2)-PP-Dol alpha-1,2-mannosyltransferase)
